MapMan bin: Protein biosynthesis > ribosome biogenesis > small ribosomal subunit (SSU) > SSU processome > pre-40S ribosomal subunit nuclear assembly > assembly factor (UTP7)
Species: Spirodela polyrhiza
Database: MapMan bin assignment (MapMan store resource 545)
Identifier: 17.1.3.2.1.10
Parent bin: Protein biosynthesis > ribosome biogenesis > small ribosomal subunit (SSU) > SSU processome > pre-40S ribosomal subunit nuclear assembly

Genes assigned to this bin (1):
- spipo25g0016400
